Organism: Mus musculus

Inferred computationally, by protein orthology, from the curated human pathway; names of forms and residue numbers follow that pathway's proteins.

Steps in order:

Reaction 1: PI4KB binds to ARF1/3:GTP at the Golgi membrane
Reaction: ARF1/3:GTP [Golgi membrane] + PI4KB [cytosol] → ARF1/3:GTP:PI4KB [Golgi membrane]
Enzyme or catalyst: ARF1/3:GTP [Golgi membrane], 1-phosphatidylinositol 4-kinase activator activity
Where:
  ARF1/3:GTP = any of ARF1:GTP, ARF3:GTP
  ARF1:GTP = complex of GTP, ARF1
  ARF3:GTP = complex of GTP, ARF3
  ARF1/3:GTP:PI4KB = complex of ARF1/3:GTP, PI4KB
PMID: 9148941, 10559940, 17555535
Next: step 6

Reaction 2: PI(4,5)P2 is dephosphorylated to PI4P by OCRL/INPP5E at the Golgi membrane
Reaction: PIP2 [Golgi membrane] + H2O [cytosol] → PI4P [Golgi membrane] + Pi [cytosol]
Enzyme or catalyst: OCRL/INPP5E [cytosol], phosphatidylinositol-4,5-bisphosphate 5-phosphatase activity (EC 3.1.3.36)
Where:
  PIP2 = 1-phosphatidyl-1D-myo-inositol 4,5-bisphosphate(5-)
  PI4P = 1-phosphatidyl-1D-myo-inositol 4-phosphate
  OCRL/INPP5E = any of OCRL, INPP5E
PMID: 8634694, 19211563, 10806194, 10764818, 7761412, 19668216
Next: step 7, step 9

Reaction 3: PI(3,5)P2 is dephosphorylated to PI3P by FIG4 at the Golgi membrane
Reaction: PI(3,5)P2 [Golgi membrane] + H2O [cytosol] → PI3P [Golgi membrane] + Pi [cytosol]
Enzyme or catalyst: PIKFYVE:VAC14:FIG4 [Golgi membrane], phosphatidylinositol-3,5-bisphosphate 5-phosphatase activity (active unit: Pikfyve) (EC 3.1.3)
Where:
  PI(3,5)P2 = 1-phosphatidyl-1D-myo-inositol 3,5-bisphosphate(5-)
  PI3P = 1-phosphatidyl-1D-myo-inositol 3-phosphate(3-)
  PIKFYVE:VAC14:FIG4 = complex of VAC14, FIG4, Pikfyve
PMID: 18950639, 17556371
Next: step 4

Reaction 4: PI3P is dephosphorylated to PI by SACM1L at the Golgi membrane
Reaction: H2O [cytosol] + PI3P [Golgi membrane] → PI [Golgi membrane] + Pi [cytosol]
Enzyme or catalyst: SACM1L [Golgi membrane], phosphatidylinositol-3-phosphate phosphatase activity (EC 3.1.3.64)
Where:
  PI = 1-phosphatidyl-1D-myo-inositol(1-)
PMID: 14527956
Next: step 5, step 6, step 10

Reaction 5: PI is phosphorylated to PI4P by PI4KA/2A/2B at the Golgi membrane
Reaction: ATP [cytosol] + PI [Golgi membrane] → ADP [cytosol] + PI4P [Golgi membrane]
Enzyme or catalyst: PI4KA/2A/2B [cytosol], 1-phosphatidylinositol 4-kinase activity (EC 2.7.1.67)
Where:
  PI4KA/2A/2B = any of PI4KA, PI4K2A, PI4K2B
PMID: 11923287, 10559940, 11279162, 10101268, 12324459
Follows, from another pathway: PI is exchanged with PC by PITPNB
Next: step 7, step 9

Reaction 6: PI is phosphorylated to PI4P by PI4KB at the Golgi membrane
Reaction: ATP [cytosol] + PI [Golgi membrane] → ADP [cytosol] + PI4P [Golgi membrane]
Enzyme or catalyst: ARF1/3:GTP:PI4KB [Golgi membrane], 1-phosphatidylinositol 4-kinase activity (active unit: PI4KB) (EC 2.7.1.67)
PMID: 9405935
Follows, from another pathway: PI is exchanged with PC by PITPNB
Next: step 7, step 9

Reaction 7: PI4P is phosphorylated to PI(3,4)P2 by PIK3C2A/G at the Golgi membrane
Reaction: ATP [cytosol] + PI4P [Golgi membrane] → PI(3,4)P2 [Golgi membrane] + ADP [cytosol]
Enzyme or catalyst: PIK3C2A/G [cytosol], 1-phosphatidylinositol-4-phosphate 3-kinase activity (EC 2.7.1.154)
Where:
  PI(3,4)P2 = 1-phosphatidyl-1D-myo-inositol 3,4-bisphosphate
  PIK3C2A/G = any of PIK3C2A:Ca2+/Mg2+, Pik3c2g
  PIK3C2A:Ca2+/Mg2+ = complex of Pik3c2a, Ca2+/Mg2+
  Ca2+/Mg2+ = any of Ca2+, Mg2+
PMID: 10766823, 10805725, 9516481, 9878262
Next: step 8

Reaction 8: PI(3,4)P2 is dephosphorylated to PI4P by TPTE2 at the Golgi membrane
Reaction: PI(3,4)P2 [Golgi membrane] + H2O [cytosol] → PI4P [Golgi membrane] + Pi [cytosol]
Enzyme or catalyst: Tpte [Golgi membrane], phosphatidylinositol-3,4-bisphosphate 3-phosphatase activity
PMID: 14659893, 11716755
Next: step 7, step 9

Reaction 9: PI4P is dephosphorylated to PI by SACM1L at the Golgi membrane
Reaction: PI4P [Golgi membrane] → PI [Golgi membrane] + Pi [cytosol]
Enzyme or catalyst: SACM1L [Golgi membrane], phosphatidylinositol phosphate 4-phosphatase activity
PMID: 14527956
Next: step 5, step 6, step 10

Reaction 10: PI is phosphorylated to PI3P by PIK3C2A/3 at the Golgi membrane
Reaction: ATP [cytosol] + PI [Golgi membrane] → ADP [cytosol] + PI3P [Golgi membrane]
Enzyme or catalyst: PIK3C2A/3 [cytosol], 1-phosphatidylinositol-3-kinase activity (EC 2.7.1.137)
Where:
  PIK3C2A/3 = any of PIK3C3:Mn2+:PIK3R4:Mn2+, PIK3C2A:Ca2+/Mg2+
  PIK3C3:Mn2+:PIK3R4:Mn2+ = complex of PIK3R4:Mn2+, PIK3C3:Mn2+
  PIK3R4:Mn2+ = complex of PIK3R4, Mn2+
  PIK3C3:Mn2+ = complex of PIK3C3, Mn2+
PMID: 10766823, 10805725, 8999962, 7628435
Follows, from another pathway: PI is exchanged with PC by PITPNB
Next: step 4

Members (17): Arf1, Arf3, Fig4, Inpp5e, Ocrl, Pi4k2a, Pi4k2b, Pi4ka, Pi4kb, Pik3c2a, Pik3c2g, Pik3c3, Pik3r4, Pikfyve, Sacm1l, Tpte, Vac14

Pathway: Synthesis of PIPs at the Golgi membrane
Reactome R-MMU-1660514; GO: phosphatidylinositol biosynthetic process (GO:0006661)

Part of: PI Metabolism

PMID: 14527956, 10766823, 10805725, 10559940, 18950639, 11279162, 17556371